Limonene and pinene degradation in Alteromonas macleodii (strain DSM 17117 / Deep ecotype)
Subsystem of Path2Models BMID000000141289, a genome-scale metabolic model of Alteromonas macleodii (strain DSM 17117 / Deep ecotype). It holds 3 reactions and 5 genes.
The model assigns no subsystems; reactions are grouped by the KEGG pathway of their KEGG reaction, so a group may be only a fragment of its pathway. Arrows are two-way because the pipeline did not curate directions.

- H2O + perillyl aldehyde + NAD(+) <=> 2 H(+) + NADH(2-) + perillate in the intracellular. Aldehyde:NAD+ oxidoreductase (EC 1.2.1.3), encoded by MADE_1002940. KEGG R06366.
- 3-Hydroxy-2,6-dimethyl-5-methylene-heptanoyl-CoA <=> trans-2-Methyl-5-isopropylhexa-2,5-dienoyl-CoA + H2O in the intracellular. trans-2-Methyl-5-isopropylhexa-2,5-dienoyl-CoA hydro-lyase (EC 4.2.1.17), encoded by MADE_1003310 or MADE_1006805 or MADE_1012105 or MADE_1018740. KEGG R06412.
- 3-Hydroxy-2,6-dimethyl-5-methylene-heptanoyl-CoA <=> cis-2-Methyl-5-isopropylhexa-2,5-dienoyl-CoA + H2O in the intracellular. cis-2-Methyl-5-isopropylhexa-2,5-dienoyl-CoA hydro-lyase (EC 4.2.1.17), encoded by MADE_1003310 or MADE_1006805 or MADE_1012105 or MADE_1018740. KEGG R06411.